Path2Models BMID000000141889: Biotin metabolism
Organism: Leishmania braziliensis MHOM/BR/75/M2904
6 reactions and 3 genes.
The model assigns no subsystems; reactions are grouped by the KEGG pathway of their KEGG reaction, so a group may be only a fragment of its pathway. Arrows are two-way because the pipeline did not curate directions.

reaction | equation | compartment | EC | gene rule | PMID
MNXR48741_i: Biotinyl-5'-AMP:apo-[carboxylase] ligase (AMP-forming) | H(+) + AMP + Holo-[carboxylase] <-> biotinyl-5'-AMP + Apo-[carboxylase] | intracellular | 6.3.4.10, 6.3.4.11, 6.3.4.15, 6.3.4.9 | LBRM_31_1280 | -
MNXR934_i: biotin:CoA ligase (AMP-forming) | H(+) + ATP + biotin <-> diphosphate(3-) + biotinyl-5'-AMP | intracellular | 6.2.1.11, 6.3.4.10, 6.3.4.11, 6.3.4.15, 6.3.4.9 | LBRM_31_1280 | -
MNXR61368_i: 3-hydroxyglutaryl-[acp]-methyl-ester:NADP+ oxidoreductase | H(+) + NADPH + 3-Ketoglutaryl-[acp] methyl ester <-> NADP(+) + 3-Hydroxyglutaryl-[acp] methyl ester | intracellular | 1.1.1.100 | LBRM_27_2650 | -
MNXR61372_i: 3-hydroxypimeloyl-[acp]-methyl-ester:NADP+ oxidoreductase | H(+) + NADPH + 3-Ketopimeloyl-[acp] methyl ester <-> NADP(+) + 3-Hydroxypimeloyl-[acp] methyl ester | intracellular | 1.1.1.100 | LBRM_27_2650 | -
MNXR61371_i: glutaryl-[acp]-methyl-ester:malonyl-[acyl-carrier protein] C-acyltransferase (decarboxylating) | CO(2) + holo-[acyl-carrier protein] + 3-Ketopimeloyl-[acp] methyl ester <-> carboxyacetyl-[acyl-carrier protein] + Glutaryl-[acp] methyl ester | intracellular | 2.3.1.179, 2.3.1.41 | LBRM_33_3000 | -
MNXR61367_i: malonyl-[acyl-carrier protein]-methyl-ester:malonyl-[acyl-carrier protein] C-acyltransferase | CO(2) + holo-[acyl-carrier protein] + 3-Ketoglutaryl-[acp] methyl ester <-> carboxyacetyl-[acyl-carrier protein] + Malonyl-[acp] methyl ester | intracellular | 2.3.1.179, 2.3.1.41 | LBRM_33_3000 | -